A KEGG organism pathway
Organism: Vibrio europaeus (Prokaryotes > Bacteria > other Gammaproteobacteria > Vibrio)
The steps and any description are KEGG's general ones. This genome's genes are matched to them by orthology.

[Genes]
- htpG (IXK98_20200): molecular chaperone HtpG [K04079]
- IXK98_25215: Hsp20/alpha crystallin family protein [K13993]

Name of this pathway: Protein processing in endoplasmic reticulum - Vibrio europaeus
KEGG pathway veu04141
Class: Genetic Information Processing > Folding, sorting and degradation
